# GPR1
Organism: Gallus gallus

Ligands in cell-cell communication lists:
- FAM19A1: listed by ConnectomeDB2025; inferred from the human pair; PMID 29799787
- RARRES2: listed by ConnectomeDB2025; inferred from the human pair; PMID 18165312, 27716822, 34241650